MapMan bin: DNA damage response > homologous recombination repair (HR) > BRCC DNA-damage response complex
Species: Trifolium pratense
Database: MapMan bin assignment (PLAZA 5.0)
Identifier: 14.3.2
Parent bin: DNA damage response > homologous recombination repair (HR)
Child terms with annotated genes: DNA damage response > homologous recombination repair (HR) > BRCC DNA-damage response complex > component BRCA2 (2); DNA damage response > homologous recombination repair (HR) > BRCC DNA-damage response complex > component BRCC36 (1); DNA damage response > homologous recombination repair (HR) > BRCC DNA-damage response complex > component BRCC45 (2); DNA damage response > homologous recombination repair (HR) > BRCC DNA-damage response complex > component RAD51 (1); DNA damage response > homologous recombination repair (HR) > BRCC DNA-damage response complex > component NBA1 (1)

DNA damage response > homologous recombination repair (HR) > BRCC DNA-damage response complex > component BRCA2 (2):
- TPR.G18982
- TPR.G19329

DNA damage response > homologous recombination repair (HR) > BRCC DNA-damage response complex > component BRCC36 (1):
TPR.G37284

DNA damage response > homologous recombination repair (HR) > BRCC DNA-damage response complex > component BRCC45 (2):
TPR.G29580 TPR.G17497

DNA damage response > homologous recombination repair (HR) > BRCC DNA-damage response complex > component RAD51 (1):
TPR.G12712

DNA damage response > homologous recombination repair (HR) > BRCC DNA-damage response complex > component NBA1 (1):
- TPR.G25356
